L-cysteine biosynthesis in Pasteurella bettyae CCUG 2042

Class: Amino-acid biosynthesis. Proteins placed by automatic annotation (unreviewed entries).

Sub-pathway: L-cysteine from L-serine
Step 1 of 2: serine O-acetyltransferase (EC 2.3.1.30). Genes: cysE (HMPREF1052_1625, I3D9Z0)
  L-serine + acetyl-CoA = O-acetyl-L-serine + CoA [RHEA:24560]
Step 2 of 2: cysteine synthase (EC 2.5.1.47). Genes: cysK (HMPREF1052_1910, I3DIW5)
  O-acetyl-L-serine + hydrogen sulfide = L-cysteine + acetate [RHEA:14829]
